Menaquinone biosynthesis in Herminiimonas fonticola

Class: Quinol/quinone metabolism. Proteins placed by automatic annotation (unreviewed entries).

Sub-pathway: menaquinol from 1,4-dihydroxy-2-naphthoate
Step 2 of 2: demethylmenaquinone methyltransferase (EC 2.1.1.163); 2-methoxy-6-polyprenyl-1,4-benzoquinol methylase (EC 2.1.1.201). Genes: ubiE (EV677_0728, A0A4R6GGY5)
  a 2-demethylmenaquinol + S-adenosyl-L-methionine = a menaquinol + S-adenosyl-L-homocysteine + H(+) [RHEA:42640]
  a 2-methoxy-6-(all-trans-polyprenyl)benzene-1,4-diol + S-adenosyl-L-methionine = a 5-methoxy-2-methyl-3-(all-trans-polyprenyl)benzene-1,4-diol + S-adenosyl-L-homocysteine + H(+) [RHEA:28286]
